MapMan bin: Cell cycle organisation > DNA replication > maturation > auxiliary factor (JHS1/DNA2)
Species: Saccharum spontaneum
Database: MapMan bin assignment (PLAZA 5.0)
Identifier: 13.2.4.4
Parent bin: Cell cycle organisation > DNA replication > maturation

Genes assigned to this bin (1):
- Sspon.05G0004460-2B
